Target: TMEM115
Organism: Homo sapiens
Evidence: text mining, prediction, high-throughput screens or automatic expansion of pathway diagrams; not curated as such by hand
Identifier: Q12893
Protein name: Transmembrane protein 115

Text-mined or predicted regulation:
- Transcription factors without a cited paper, each regulates transcription of TMEM115: CTCF, VDR [PAZAR, DoRothEA confidence D]; ESR1, SIX5 [ENCODE-proximal]; ETS1 [ENCODE-proximal, PAZAR, DoRothEA confidence D]; THAP11 [ARACNe-GTEx, HOCOMOCO, ReMap, DoRothEA confidence B]

Intercellular roles and location: intracellular, transmembrane